Nucleotide interconversion in Bacteroides acidifaciens ERR2221207
Subsystem of AGORA2 Bacteroides acidifaciens ERR2221207, a genome-scale metabolic model of Bacteroides acidifaciens ERR2221207, version 2.01. It holds 47 reactions and 27 genes.

- 2,3-cyclic UMP(1-) + Water -> 3-UMP(2-) + proton in the cytosol. 2,3-Cyclic UMP 3-nucleotidohydrolase (EC 3.1.4.16), encoded by ERR2221207.contigs.RAST.CDS.1975. MetaNetX MNXR34.
- 2,3-Cyclic CMP + Water -> 3-cmp + proton in the cytosol. 2,3-Cyclic CMP 3-nucleotidohydrolase (EC 3.1.4.16), encoded by ERR2221207.contigs.RAST.CDS.1975. MetaNetX MNXR35.
- 2,3-Cyclic AMP + Water -> 3-AMP(2-) + proton in the cytosol. 2,3-Cyclic AMP 3-nucleotidohydrolase (EC 3.1.4.16), encoded by ERR2221207.contigs.RAST.CDS.1975. MetaNetX MNXR36.
- 2,3-Cyclic GMP + Water -> 3-GMP + proton in the cytosol. 2,3-Cyclic GMP 3-nucleotidohydrolase (EC 3.1.4.16), encoded by ERR2221207.contigs.RAST.CDS.1975. MetaNetX MNXR37.
- AMP + ATP <-> 2 ADP in the cytosol. Adenylate Kinase (EC 2.7.4.3), encoded by ERR2221207.contigs.RAST.CDS.595. Rhea 12976; KEGG R00127; MetaNetX MNXR95450.
- ADPribose + Water -> AMP + 2 proton + alpha-D-Ribose 5-phosphate in the cytosol. ADPribose Diphosphatase (EC 3.6.1.13), encoded by ERR2221207.contigs.RAST.CDS.403. MetaNetX MNXR95480.
- L-aspartate + GTP + IMP -> N6-(1,2-Dicarboxyethyl)-AMP + GDP + 2 proton + hydrogenphosphate in the cytosol. Adenylosuccinate Synthase (EC 6.3.4.4), encoded by ERR2221207.contigs.RAST.CDS.718. Rhea 15756; KEGG R01135; MetaNetX MNXR95495.
- AMP + Water -> Adenine + alpha-D-Ribose 5-phosphate in the cytosol. AMP nucleosidase (EC 3.2.2.4), encoded by ERR2221207.contigs.RAST.CDS.1713. MetaNetX MNXR68363.
- Adenosine + hydrogenphosphate <-> Adenine + alpha-D-Ribose 1-phosphate in the cytosol. Purine-Nucleoside Phosphorylase (Adenosine) (EC 2.4.2.1), encoded by ERR2221207.contigs.RAST.CDS.2833 or ERR2221207.contigs.RAST.CDS.1734. Rhea 27645; KEGG R01561; MetaNetX MNXR103343.
- hydrogenphosphate + xanthosine <-> alpha-D-Ribose 1-phosphate + Xanthine in the cytosol. Purine-Nucleoside Phosphorylase (Xanthosine) (EC 2.4.2.-, 2.4.2.1), encoded by ERR2221207.contigs.RAST.CDS.2833 or ERR2221207.contigs.RAST.CDS.1734. Rhea 27641; KEGG R02297; MetaNetX MNXR103349.
- Water + adenosine 3,5-bismonophosphate(4-) -> AMP + hydrogenphosphate in the cytosol. 3, 5-Bisphosphate Nucleotidase (EC 3.1.3.7, 3.1.3.97), encoded by ERR2221207.contigs.RAST.CDS.3074. Rhea 10043; KEGG R00188; MetaNetX MNXR96321.
- ATP + Cytidine -> ADP + CMP + proton in the cytosol. ATPcytidine 5-Phosphotransferase (EC 2.7.1.213, 2.7.1.48), encoded by ERR2221207.contigs.RAST.CDS.4038 or ERR2221207.contigs.RAST.CDS.2660. Rhea 24677; KEGG R00513; MetaNetX MNXR97041.
- Cytidine + GTP -> CMP + GDP + proton in the cytosol. cytidine kinase (GTP) (EC 2.7.1.213, 2.7.1.48), encoded by ERR2221207.contigs.RAST.CDS.4038 or ERR2221207.contigs.RAST.CDS.2660. Rhea 28165; KEGG R00517; MetaNetX MNXR97042.
- Cytidine + ITP(3-) -> CMP + proton + IDP(3-) in the cytosol. ITPcytidine 5-phosphotransferase (EC 2.7.4.14), encoded by ERR2221207.contigs.RAST.CDS.3195 or ERR2221207.contigs.RAST.CDS.3244. MetaNetX MNXR73711.
- ATP + CMP <-> ADP + CDP in the cytosol. Cytidylate Kinase (CMP) (EC 2.7.4.14, 2.7.4.25), encoded by ERR2221207.contigs.RAST.CDS.3195 or ERR2221207.contigs.RAST.CDS.3244. Rhea 11603; KEGG R00512; MetaNetX MNXR97047.
- ATP + dCMP <-> ADP + dCDP in the cytosol. Cytidylate Kinase (dCMP) (EC 2.7.4.13, 2.7.4.14, 2.7.4.25), encoded by ERR2221207.contigs.RAST.CDS.3195 or ERR2221207.contigs.RAST.CDS.3244. Rhea 25097; KEGG R01665; MetaNetX MNXR97053.
- ATP + dGMP <-> ADP + dGDP in the cytosol. Deoxyguanylate Kinase (dGMP:ATP) (EC 2.7.4.12, 2.7.4.13, 2.7.4.8), encoded by ERR2221207.contigs.RAST.CDS.3822. Rhea 12700; KEGG R02090; MetaNetX MNXR97320.
- ATP + Deoxyuridine -> ADP + dUMP + proton in the cytosol. Deoxyuridine Kinase (ATP:Deoxyuridine) (EC 2.7.1.145, 2.7.1.21), encoded by ERR2221207.contigs.RAST.CDS.2126. Rhea 28209; KEGG R02099; MetaNetX MNXR97817.
- dUMP + 5,10-Methylenetetrahydrofolate -> 7,8-Dihydrofolate + dTMP in the cytosol. Thymidylate Synthase (EC 2.1.1.45), encoded by ERR2221207.contigs.RAST.CDS.3180. KEGG R02101; MetaNetX MNXR104889.
- ATP + dTMP -> ADP + dTDP in the cytosol. DTMP Kinase (EC 2.7.4.12, 2.7.4.13, 2.7.4.9), no gene assigned. Rhea 13520; KEGG R02094; MetaNetX MNXR97804.
- ATP + dTDP <-> ADP + dTTP in the cytosol. Nucleoside-Diphosphate Kinase (ATP:dTDP) (EC 2.7.4.6), no gene assigned. Rhea 27685; KEGG R02093; MetaNetX MNXR101937.
- Deoxyuridine + hydrogenphosphate <-> 2-Deoxy-D-ribose 1-phosphate + uracil in the cytosol. Deoxyuridine Phosphorylase (EC 2.4.2.1, 2.4.2.2, 2.4.2.3, 2.4.2.4), encoded by ERR2221207.contigs.RAST.CDS.2833 or ERR2221207.contigs.RAST.CDS.1734. Rhea 22827; KEGG R02484; MetaNetX MNXR97818.
- Water + IMP + Nicotinamide adenine dinucleotide -> proton + Nicotinamide adenine dinucleotide - reduced + Xanthosine 5-phosphate in the cytosol. IMP Dehydrogenase (EC 1.1.1.205), encoded by ERR2221207.contigs.RAST.CDS.438. Rhea 11711; KEGG R01130; MetaNetX MNXR100830.
- ATP + L-glutamine + Water + Xanthosine 5-phosphate -> AMP + L-glutamate + GMP + 2 proton + Diphosphate in the cytosol. GMP Synthase (EC 6.3.5.2), encoded by ERR2221207.contigs.RAST.CDS.659. Rhea 11683; KEGG R01231; MetaNetX MNXR100384.
- ATP + GMP <-> ADP + GDP in the cytosol. Guanylate Kinase (GMP:ATP) (EC 2.7.4.8), encoded by ERR2221207.contigs.RAST.CDS.3822. Rhea 20783; KEGG R00332; MetaNetX MNXR100144.
- dATP + GMP <-> dADP + GDP in the cytosol. guanylate kinase (GMPdATP) (EC 2.7.4.8), encoded by ERR2221207.contigs.RAST.CDS.3822. MetaNetX MNXR69139.
- ATP + dAMP(2-) <-> ADP + dADP in the cytosol. ATP:AMP Phosphotransferase Ec:2.7.4.11, encoded by ERR2221207.contigs.RAST.CDS.595. MetaNetX MNXR68634.
- GMP + Water -> Guanosine + hydrogenphosphate in the cytosol. 5-Nucleotidase (GMP) (EC 3.1.3.5), encoded by ERR2221207.contigs.RAST.CDS.2228 or ERR2221207.contigs.RAST.CDS.2227 or ERR2221207.contigs.RAST.CDS.1975. Rhea 27717; KEGG R01227; MetaNetX MNXR100381.
- Water + Xanthosine 5-phosphate -> hydrogenphosphate + xanthosine in the cytosol. 5-Nucleotidase (XMP) (EC 3.1.3.5), encoded by ERR2221207.contigs.RAST.CDS.1975 or ERR2221207.contigs.RAST.CDS.2228 or ERR2221207.contigs.RAST.CDS.2227. Rhea 28533; KEGG R02719; MetaNetX MNXR102029.
- ATP + GDP <-> ADP + GTP in the cytosol. Nucleoside-Diphosphate Kinase (ATP:GDP) (EC 2.7.4.6), no gene assigned. Rhea 27689; KEGG R00330; MetaNetX MNXR96119.
- ATP + UDP <-> ADP + UTP in the cytosol. Nucleoside-Diphosphate Kinase (ATP:UDP) (EC 2.7.4.6), no gene assigned. Rhea 25101; KEGG R00156; MetaNetX MNXR101935.
- ATP + Ammonium + UTP -> ADP + CTP + 2 proton + hydrogenphosphate in the cytosol. CTP Synthase (NH3) (EC 6.3.4.2), encoded by ERR2221207.contigs.RAST.CDS.1913. Rhea 16600; KEGG R00571; MetaNetX MNXR96944.
- CTP + Reduced thioredoxin -> dCTP + Water + Oxidized thioredoxin in the cytosol. ribonucleoside-triphosphate reductase (CTP) (EC 1.17.4.2), encoded by ERR2221207.contigs.RAST.CDS.520. KEGG R02022; MetaNetX MNXR104076.
- Cytidine + UTP -> CMP + proton + UDP in the cytosol. UTPcytidine 5-phosphotransferase (EC 2.7.1.48), encoded by ERR2221207.contigs.RAST.CDS.2660 or ERR2221207.contigs.RAST.CDS.4038. MetaNetX MNXR73672.
- Reduced thioredoxin + UTP -> dUTP + Water + Oxidized thioredoxin in the cytosol. ribonucleoside-triphosphate reductase (UTP) (EC 1.17.4.2), encoded by ERR2221207.contigs.RAST.CDS.520. KEGG R02023; MetaNetX MNXR104079.
- dAMP(2-) + Water -> 2-deoxyadenosine + hydrogenphosphate in the cytosol. 5-Nucleotidase (dAMP) (EC 3.1.3.5, 3.1.3.89), encoded by ERR2221207.contigs.RAST.CDS.1975 or ERR2221207.contigs.RAST.CDS.2227 or ERR2221207.contigs.RAST.CDS.2228. Rhea 29374; KEGG R02088; MetaNetX MNXR102036.
- AMP + Water -> Adenosine + hydrogenphosphate in the cytosol. 5-Nucleotidase (AMP) (EC 3.1.3.5), encoded by ERR2221207.contigs.RAST.CDS.2228 or ERR2221207.contigs.RAST.CDS.2227 or ERR2221207.contigs.RAST.CDS.1975. Rhea 29378; KEGG R00183; MetaNetX MNXR102037.
- dGMP + Water -> Deoxyguanosine + hydrogenphosphate in the cytosol. 5-Nucleotidase (dGMP) (EC 3.1.3.5, 3.1.3.89), encoded by ERR2221207.contigs.RAST.CDS.2228 or ERR2221207.contigs.RAST.CDS.2227 or ERR2221207.contigs.RAST.CDS.1975. Rhea 29382; KEGG R01968; MetaNetX MNXR102038.
- Water + Guanosine 3,5-bis(diphosphate) -> GDP + Diphosphate in the cytosol. guanosine-3,5-bis(diphosphate) 3-diphosphatase (EC 3.1.7.2), encoded by ERR2221207.contigs.RAST.CDS.188. MetaNetX MNXR69771.
- ATP + Reduced thioredoxin -> dATP + Water + Oxidized thioredoxin in the cytosol. ribonucleoside-triphosphate reductase (ATP) (EC 1.17.4.2), encoded by ERR2221207.contigs.RAST.CDS.520. KEGG R02014; MetaNetX MNXR104070.
- GTP + Reduced thioredoxin -> dGTP + Water + Oxidized thioredoxin in the cytosol. ribonucleoside-triphosphate reductase (GTP) (EC 1.17.4.2), encoded by ERR2221207.contigs.RAST.CDS.520. KEGG R02020; MetaNetX MNXR104073.
- dGTP + Water -> Deoxyguanosine + triphosphate(5-) in the cytosol. Nucleoside triphosphate tripolyhydrolase (EC 3.1.5.1), encoded by ERR2221207.contigs.RAST.CDS.575 or ERR2221207.contigs.RAST.CDS.3982. MetaNetX MNXR69563.
- AMP + triphosphate(5-) <-> ADP + Diphosphate in the cytosol. adenylate kinase (Inorganic triphosphate) (EC 2.7.4.3), encoded by ERR2221207.contigs.RAST.CDS.595. MetaNetX MNXR480.
- ATP + proton + sulfate -> 5-adenylyl sulfate(2-) + Diphosphate in the cytosol. Sulfate Adenylyltransferase (EC 2.7.7.4), encoded by ERR2221207.contigs.RAST.CDS.3071 or ERR2221207.contigs.RAST.CDS.3070. KEGG R00529; MetaNetX MNXR104240.
- 5-adenylyl sulfate(2-) + ATP -> ADP + proton + Phosphoadenosine phosphosulfate in the cytosol. Adenylyl-Sulfate Kinase (EC 2.7.1.25), encoded by ERR2221207.contigs.RAST.CDS.3072. Rhea 24155; KEGG R00509; MetaNetX MNXR95159.
- ATP + Thymidine -> ADP + dTMP + proton in the cytosol. Thymidine Kinase (ATP:Thymidine) (EC 2.7.1.145, 2.7.1.21), encoded by ERR2221207.contigs.RAST.CDS.2126. KEGG R01567; MetaNetX MNXR104885.
- ATP + UMP -> ADP + UDP in the cytosol. uridylate kinase (UMP) (EC 2.7.4.22), no gene assigned.

Genes: ERR2221207.contigs.RAST.CDS.1975, ERR2221207.contigs.RAST.CDS.595, ERR2221207.contigs.RAST.CDS.403, ERR2221207.contigs.RAST.CDS.3072, ERR2221207.contigs.RAST.CDS.718, ERR2221207.contigs.RAST.CDS.1713, ERR2221207.contigs.RAST.CDS.3074, ERR2221207.contigs.RAST.CDS.1913, ERR2221207.contigs.RAST.CDS.4038, ERR2221207.contigs.RAST.CDS.2660, ERR2221207.contigs.RAST.CDS.3195, ERR2221207.contigs.RAST.CDS.3244, ERR2221207.contigs.RAST.CDS.3822, ERR2221207.contigs.RAST.CDS.2126, ERR2221207.contigs.RAST.CDS.2833, ERR2221207.contigs.RAST.CDS.1734, ERR2221207.contigs.RAST.CDS.659, ERR2221207.contigs.RAST.CDS.438, ERR2221207.contigs.RAST.CDS.2228, ERR2221207.contigs.RAST.CDS.2227, ERR2221207.contigs.RAST.CDS.575, ERR2221207.contigs.RAST.CDS.3982, ERR2221207.contigs.RAST.CDS.188, ERR2221207.contigs.RAST.CDS.520, ERR2221207.contigs.RAST.CDS.3071, ERR2221207.contigs.RAST.CDS.3070, ERR2221207.contigs.RAST.CDS.3180